Pentose and glucuronate interconversion in Marinomonas spartinae

Class: Carbohydrate metabolism. Proteins placed by automatic annotation (unreviewed entries).

Member: mannonate dehydratase (EC 4.2.1.8). Genes: uxuA (MSP8886_00236, A0A1A8T121)
  D-mannonate = 2-dehydro-3-deoxy-D-gluconate + H2O [RHEA:20097]
